Pectin degradation in Mucilaginibacter paludis DSM 18603

Class: Glycan metabolism. Proteins placed by automatic annotation (unreviewed entries).

Sub-pathway: 2-dehydro-3-deoxy-D-gluconate from pectin
Step 1 of 5: pectinesterase (EC 3.1.1.11). Genes: Mucpa_2618 (H1Y275), Mucpa_2620 (H1Y277), Mucpa_6730 (H1YEL9)
  [(1->4)-alpha-D-galacturonosyl methyl ester](n) + n H2O = [(1->4)-alpha-D-galacturonosyl](n) + n methanol + n H(+) [RHEA:22380]
Step 4 of 5: 5-dehydro-4-deoxy-D-glucuronate isomerase (EC 5.3.1.17). Genes: kduI (Mucpa_3664, H1XZS0)
  5-dehydro-4-deoxy-D-glucuronate = 3-deoxy-D-glycero-2,5-hexodiulosonate [RHEA:23896]
